Organism: Selaginella moellendorffii
Source: MapMan bin assignment (PLAZA 5.0)

Methylesterase (23):
SMO118G0187 SMO119G0321 SMO139G0140 SMO140G0036 SMO143G0009 SMO143G0072 SMO157G0010 SMO174G0198 SMO196G0072 SMO196G0207 SMO196G0210 SMO347G0177 SMO353G0108 SMO356G0743 SMO364G0137 SMO364G0398 SMO364G0420 SMO364G0574 SMO364G0770 SMO364G0787 SMO367G0423 SMO367G1150 SMO367G1180

MapMan bin: Cell wall organisation > pectin > homogalacturonan > modification and degradation
Identifier: 21.3.1.2
Parent bin: Cell wall organisation > pectin > homogalacturonan
Child terms with annotated genes: Cell wall organisation > pectin > homogalacturonan > modification and degradation > pectin methylesterase (23)
